One subsystem of EMBL GEMs Pedosphaera parvula Ellin514, a genome-scale metabolic model of Pedosphaera parvula Ellin514: 42 reactions and 15 genes.
The model file names no subsystems; reactions are grouped by the subsystem or pathway that their identifiers have in BiGG, VMH, KEGG or MetaCyc, so a group may be only a fragment of its pathway.

1. 3-cis-2-trans-enoyl-CoA isomerase, EC 5.3.3.8
   Tetradecenoyl-CoA (n-C14:1CoA) <=> Trans-Tetradec-2-enoyl-CoA  (cytosol)
   Genes: WP_007413920.1

2. 3-hydroxyacyl-CoA dehydratase (3-hydroxytetradecanoyl-CoA), EC 4.2.1.74
   (S)-3-Hydroxytetradecanoyl-CoA <=> H2O + Trans-Tetradec-2-enoyl-CoA  (cytosol)

3. 3-cis-2-trans-enoyl-CoA isomerase, EC 5.3.3.8
   Hexadecenoyl-CoA (n-C16:1CoA) <=> Trans-Hexadec-2-enoyl-CoA  (cytosol)
   Genes: WP_007413920.1

4. Acyl-CoA dehydrogenase (hexadecanoyl-CoA), EC 1.3.99.3
   FAD + Palmitoyl-CoA (n-C16:0CoA) <=> FADH2 + Trans-Hexadec-2-enoyl-CoA  (cytosol)

5. 3-hydroxyacyl-CoA dehydratase (3-hydroxyhexadecanoyl-CoA), EC 4.2.1.74
   (S)-3-Hydroxyhexadecanoyl-CoA <=> H2O + Trans-Hexadec-2-enoyl-CoA  (cytosol)

6. 3-cis-2-trans-enoyl-CoA isomerase, EC 5.3.3.8
   Octadecenoyl-CoA (n-C18:1CoA) <=> Trans-Octadec-2-enoyl-CoA  (cytosol)
   Genes: WP_007413920.1

7. 3-hydroxyacyl-CoA dehydratase (3-hydroxyoctadecanoyl-CoA), EC 4.2.1.134
   (S)-3-Hydroxyoctadecanoyl-CoA <=> H2O + Trans-Octadec-2-enoyl-CoA  (cytosol)
   Genes: WP_007414861.1

8. 3-hydroxyacyl-CoA dehydratase (3-hydroxybutanoyl-CoA), EC 4.2.1.55
   (S)-3-Hydroxybutanoyl-CoA <=> Crotonoyl-CoA + H2O  (cytosol)

9. 3-hydroxyacyl-CoA dehydratase (3-hydroxydecanoyl-CoA), EC 4.2.1.74
   (S)-3-Hydroxydecanoyl-CoA <=> Trans-Dec-2-enoyl-CoA + H2O  (cytosol)

10. Acyl-CoA dehydrogenase (decanoyl-CoA), EC 1.3.99.3
   Decanoyl-CoA (n-C10:0CoA) + FAD <=> Trans-Dec-2-enoyl-CoA + FADH2  (cytosol)

11. 3-hydroxyacyl-CoA dehydrogenase (acetoacetyl-CoA), EC 1.1.1.35
   (S)-3-Hydroxybutanoyl-CoA + NAD+ => Acetoacetyl-CoA + H+ + NADH  (cytosol)
   Genes: WP_007413920.1

12. Acetyl-CoA C-acetyltransferase, EC 2.3.1.9
   2 Acetyl-CoA <=> Acetoacetyl-CoA + CoA  (cytosol)
   Genes: WP_007416710.1

13. 3-ketoacyl-CoA thiolase, EC 2.3.1.9
   Acetoacetyl-CoA + CoA => 2 Acetyl-CoA  (cytosol)
   Genes: WP_007416710.1

14. Acetyl-CoA C-acyltransferase (butanoyl-CoA) (r), EC 2.3.1.9
   Acetyl-CoA + Butanoyl-CoA <=> 3-Oxohexanoyl-CoA + CoA  (cytosol)
   Genes: WP_007416710.1

15. 3-hydroxyacyl-CoA dehydrogenase (3-oxohexanoyl-CoA), EC 1.1.1.35
   3-Oxohexanoyl-CoA + H+ + NADH <=> (S)-3-Hydroxyhexanoyl-CoA + NAD+  (cytosol)

16. 3-hydroxyacyl-CoA dehydrogenase (3-oxohexanoyl-CoA), EC 1.1.1.35
   (S)-3-Hydroxyhexanoyl-CoA + NAD+ => 3-Oxohexanoyl-CoA + H+ + NADH  (cytosol)
   Genes: WP_007413920.1

17. Acetyl-CoA C-acyltransferase (hexanoyl-CoA) (r), EC 2.3.1.9
   Acetyl-CoA + Hexanoyl-CoA (n-C6:0CoA) <=> 3-Oxooctanoyl-CoA + CoA  (cytosol)
   Genes: WP_007416710.1

18. 3-hydroxyacyl-CoA dehydrogenase (3-oxooctanoyl-CoA), EC 1.1.1.35
   3-Oxooctanoyl-CoA + H+ + NADH <=> (S)-3-Hydroxyoctanoyl-CoA + NAD+  (cytosol)

19. 3-hydroxyacyl-CoA dehydrogenase (3-oxooctanoyl-CoA), EC 1.1.1.35
   (S)-3-Hydroxyoctanoyl-CoA + NAD+ => 3-Oxooctanoyl-CoA + H+ + NADH  (cytosol)
   Genes: WP_007413920.1

20. Acetyl-CoA C-acyltransferase (octanoyl-CoA) (r), EC 2.3.1.9
   Acetyl-CoA + Octanoyl-CoA (n-C8:0CoA) <=> 3-Oxodecanoyl-CoA + CoA  (cytosol)
   Genes: WP_007416710.1

21. Acetyl-CoA C-acyltransferase (dodecanoyl-CoA) (r), EC 2.3.1.9
   Acetyl-CoA + Dodecanoyl-CoA (n-C12:0CoA) <=> 3-Oxotetradecanoyl-CoA + CoA  (cytosol)
   Genes: WP_007416710.1

22. Acetyl-CoA C-acyltransferase (tetradecanoyl-CoA) (r), EC 2.3.1.9
   Acetyl-CoA + Tetradecanoyl-CoA (n-C14:0CoA) <=> 3-Oxohexadecanoyl-CoA + CoA  (cytosol)
   Genes: WP_007416710.1

23. Acetyl-CoA acyltransferase (hexadecanoyl-CoA), (r)
   3-Oxooctadecanoyl-CoA + CoA <=> Acetyl-CoA + Palmitoyl-CoA (n-C16:0CoA)  (cytosol)
   Genes: WP_007416710.1

24. Acetyl-CoA carboxylase, EC 6.4.1.2
   Acetyl-CoA + ATP + Bicarbonate => ADP + H+ + Malonyl-CoA + Phosphate  (cytosol)
   Genes: WP_007413321.1 and WP_007413379.1 and WP_007417595.1 and WP_040546878.1

25. Malonyl-CoA-ACP transacylase, EC 2.3.1.86
   Acyl carrier protein + Malonyl-CoA <=> CoA + Malonyl-[acyl-carrier protein]  (cytosol)
   Genes: WP_007418832.1 or (WP_007418832.1 and WP_007418888.1)

26. Fatty acid biosynthesis (n-C12:0)
   Acetoacetyl-ACP + 14 H+ + 4 Malonyl-[acyl-carrier protein] + 10 NADPH => 4 Acyl carrier protein + 4 CO2 + Dodecanoyl-ACP (n-C12:0ACP) + 5 H2O + 10 NADP+  (cytosol)
   Genes: WP_007414851.1 and WP_007414861.1 and WP_007418155.1 and WP_007418887.1

27. Acetyl-CoA ACP transacylase, EC 2.3.1.86
   Acyl carrier protein + Acetyl-CoA <=> Acetyl-ACP + CoA  (cytosol)
   Genes: WP_007413161.1 or WP_007414849.1 or WP_007418887.1

28. Beta-ketoacyl-ACP synthase, EC 2.3.1.86
   Acetyl-ACP + H+ + Malonyl-[acyl-carrier protein] => Acyl carrier protein + Acetoacetyl-ACP + CO2  (cytosol)
   Genes: WP_007413161.1 or WP_007414849.1 or WP_007418887.1

29. Fatty acid biosynthesis (n-C14:0)
   Acetoacetyl-ACP + 17 H+ + 5 Malonyl-[acyl-carrier protein] + 12 NADPH => 5 Acyl carrier protein + 5 CO2 + 6 H2O + Myristoyl-ACP (n-C14:0ACP) + 12 NADP+  (cytosol)
   Genes: WP_007414851.1 and WP_007414861.1 and WP_007418155.1 and WP_007418887.1

30. Fatty acid biosynthesis (n-C16:0)
   Acetoacetyl-ACP + 20 H+ + 6 Malonyl-[acyl-carrier protein] + 14 NADPH => 6 Acyl carrier protein + 6 CO2 + 7 H2O + 14 NADP+ + Palmitoyl-ACP (n-C16:0ACP)  (cytosol)
   Genes: WP_007414851.1 and WP_007414861.1 and WP_007418155.1 and WP_007418887.1

31. 3-hydroxy-myristoyl-ACP synthesis
   Dodecanoyl-ACP (n-C12:0ACP) + 2 H+ + Malonyl-[acyl-carrier protein] + NADPH => (R)-3-Hydroxytetradecanoyl-[acyl-carrier protein] + Acyl carrier protein + CO2 + NADP+  (cytosol)
   Genes: WP_007414851.1 and WP_007418887.1

32. Beta-ketoacyl-ACP synthase (2), EC 2.3.1.180
   Acetyl-CoA + H+ + Malonyl-[acyl-carrier protein] => Acetoacetyl-ACP + CO2 + CoA  (cytosol)
   Genes: WP_007413161.1 or WP_007414849.1 or WP_007418887.1

33. Malonyl-ACP decarboxylase, EC 4.1.1.87
   H+ + Malonyl-[acyl-carrier protein] => Acetyl-ACP + CO2  (cytosol)
   Genes: WP_007413161.1 or WP_007414849.1 or WP_007418887.1

34. 3-hydroxyacyl-CoA dehydrogenase (3-oxodecanoyl-CoA), EC 1.1.1.35
   (S)-3-Hydroxydecanoyl-CoA + NAD+ => 3-Oxodecanoyl-CoA + H+ + NADH  (cytosol)
   Genes: WP_007413920.1

35. 3-hydroxyacyl-CoA dehydrogenase (3-oxotetradecanoyl-CoA), EC 1.1.1.35
   (S)-3-Hydroxytetradecanoyl-CoA + NAD+ => 3-Oxotetradecanoyl-CoA + H+ + NADH  (cytosol)
   Genes: WP_007413920.1

36. 3-hydroxyacyl-CoA dehydrogenase (3-oxohexadecanoyl-CoA), EC 1.1.1.35
   (S)-3-Hydroxyhexadecanoyl-CoA + NAD+ => 3-Oxohexadecanoyl-CoA + H+ + NADH  (cytosol)
   Genes: WP_007413920.1

37. 3-hydroxyacyl-CoA dehydrogenase (3-oxooctadecanoyl-CoA), EC 1.1.1.35
   (S)-3-Hydroxyoctadecanoyl-CoA + NAD+ => 3-Oxooctadecanoyl-CoA + H+ + NADH  (cytosol)
   Genes: WP_007413920.1

38. Acetyl-CoA C-acyltransferase (decanoyl-CoA) (r), EC 2.3.1.9
   3-Oxododecanoyl-CoA + CoA => Acetyl-CoA + Decanoyl-CoA (n-C10:0CoA)  (cytosol)
   Genes: WP_007416710.1

39. CDP-Diacylglycerol pyrophostatase (Ecoli)
   H2O + 0.02 CDPdiacylglycerol (E coli) => CMP + 2 H+ + 0.02 Phosphatidate (E.coli)  (cytosol)

40. CDP-Diacylglycerol synthetase (Ecoli)
   CTP + H+ + 0.02 Phosphatidate (E.coli) <=> Diphosphate + 0.02 CDPdiacylglycerol (E coli)  (cytosol)
   Genes: WP_083809206.1

41. 3-hydroxyacyl-CoA dehydrogenase (3-oxododecanoyl-CoA), EC 1.1.1.35
   3-Oxododecanoyl-CoA + H+ + NADH <=> (S)-3-Hydroxydodecanoyl-CoA + NAD+  (cytosol)

42. 3-hydroxyacyl-CoA dehydrogenase (3-oxododecanoyl-CoA), EC 1.1.1.35
   (S)-3-Hydroxydodecanoyl-CoA + NAD+ => 3-Oxododecanoyl-CoA + H+ + NADH  (cytosol)
   Genes: WP_007413920.1

Subsystem: Membrane Lipid Metabolism